# Protein biosynthesis > translation initiation > mRNA loading > eIF-iso4F unwinding complex > component eIF-iso4G

Organism: Arabidopsis thaliana
Source: MapMan bin assignment (PLAZA 5.0)

Genes assigned to this bin (2):
- eIFiso4G2 (MIF4G domain-containing protein / MA3 domain-containing protein)
- eIFiso4G1 (MIF4G domain-containing protein / MA3 domain-containing protein)

Identifier: 17.4.2.4.2
Parent bin: Protein biosynthesis > translation initiation > mRNA loading > eIF-iso4F unwinding complex
